Amino acid metabolism > degradation > aromatic amino acid
Solanum lycopersicum, MapMan bin assignment (PLAZA 5.0)

Identifier: 4.2.8
Parent bin: Amino acid metabolism > degradation
Child terms with annotated genes: Amino acid metabolism > degradation > aromatic amino acid > aromatic-amino-acid aminotransferase (1); Amino acid metabolism > degradation > aromatic amino acid > aromatic amino acid decarboxylase (5); Amino acid metabolism > degradation > aromatic amino acid > tyrosine (11)

Amino acid metabolism > degradation > aromatic amino acid > aromatic-amino-acid aminotransferase (1):
- LOC101244469 (aminotransferase)

Amino acid metabolism > degradation > aromatic amino acid > aromatic amino acid decarboxylase (5):
- Solyc09g064430.4
- LOC101263431 (tryptophan decarboxylase TDC1-like)
- LOC101251901 (tryptophan decarboxylase TDC1)
- Solyc03g044120.1
- Solyc03g045020.4

Amino acid metabolism > degradation > aromatic amino acid > tyrosine (11):
LOC101249935, LOC101250231, LOC101252470, LOC101252525, LOC101254443, LOC101264863, LOC101266674, LOC543605, Solyc01g102660.4, Solyc04g014730.4, Solyc12g096240.3
